Lipoprotein biosynthesis (diacylglyceryl transfer) in Roseovarius aestuarii

Class: Protein modification. Proteins placed by automatic annotation (unreviewed entries).

Member: phosphatidylglycerol--prolipoprotein diacylglyceryl transferase (EC 2.5.1.145). Genes: lgt (ROA7745_03489, A0A1X7BVE5)
  L-cysteinyl-[prolipoprotein] + a 1,2-diacyl-sn-glycero-3-phospho-(1'-sn-glycerol) = an S-1,2-diacyl-sn-glyceryl-L-cysteinyl-[prolipoprotein] + sn-glycerol 1-phosphate + H(+) [RHEA:56712]
